Clusters of the STRING functional association network
Organism: Pseudonocardia autotrophica

rRNA-binding: rplD (50S ribosomal protein L4); rplF (50S ribosomal protein L6); rpsE (30S ribosomal protein S5); rpsM (30S ribosomal protein S13); rpsK (30S ribosomal protein S11)
Large ribosomal subunit, and rRNA-binding: rplC (50S ribosomal protein L3); rplW (50S ribosomal protein L23); rplB (50S ribosomal protein L2); rplV (50S ribosomal protein L22); rplP (50S ribosomal protein L16); rpmC (50S ribosomal protein L29); rplX (50S ribosomal protein L24); rplE (50S ribosomal protein L5); rplR (50S ribosomal protein L18); rpmD (50S ribosomal protein L30); rplO (50S ribosomal protein L15); rplQ (50S ribosomal protein L17)
Large ribosomal subunit, and tRNA-binding: rplB (50S ribosomal protein L2); rplV (50S ribosomal protein L22); rplP (50S ribosomal protein L16); rpmC (50S ribosomal protein L29); rpmD (50S ribosomal protein L30); rplO (50S ribosomal protein L15)
Ribosome: rplT (50S ribosomal protein L20); rpmI (50S ribosomal protein L35); rplS (50S ribosomal protein L19); rplU (50S ribosomal protein L21); rpmA (50S ribosomal protein L27); rpsF (30S ribosomal protein S6)
Large ribosomal subunit rRNA binding, and Elongation factor Tu domain 2: rplK (50S ribosomal protein L11); rplA (50S ribosomal protein L1); rplJ (50S ribosomal protein L10); rplL (50S ribosomal protein L7/L12); fusA (Elongation factor G); tuf (Elongation factor Tu)
Mixed, incl. 3-hydroxyacyl-CoA dehydrogenase, and 3-hydroxyisobutyrate dehydrogenase: fadB2_1 (3-hydroxybutyryl-CoA dehydrogenase); acrC_1 (Acryloyl-CoA reductase (NADH)); echA8_1 (Putative enoyl-CoA hydratase echA8); mmsB_1 (3-hydroxyisobutyrate dehydrogenase); echA8_2 (Putative enoyl-CoA hydratase echA8); paaG_4 (1,2-epoxyphenylacetyl-CoA isomerase)
Mixed, incl. L28p-like, and Ribosomal protein L36: rpmE (50S ribosomal protein L31); rpmG (50S ribosomal protein L33); rpmJ (50S ribosomal protein L36); rpsT (30S ribosomal protein S20); rpmH (50S ribosomal protein L34); rpmB_2 (50S ribosomal protein L28)
Zinc-binding ribosomal protein, and Ribosomal L28 family: rpmF-2 (50S ribosomal protein L32); rpmG2 (50S ribosomal protein L33 2); rpsR1 (30S ribosomal protein S18 1); rpmB_1 (50S ribosomal protein L28); rpsN (30S ribosomal protein S14)
ATP synthesis: atpB (ATP synthase subunit a); atpE (F0F1 ATP synthase subunit C); atpF (ATP synthase subunit b); atpFH (ATP synthase subunit b-delta); atpA (ATP synthase subunit alpha); atpG (ATP synthase gamma chain); atpD (ATP synthase subunit beta); atpC (ATP synthase epsilon chain)
DNA-templated transcription, termination: rho (Hypothetical protein); rimP (Ribosome maturation factor RimP); nusA (Hypothetical protein); nusG (Hypothetical protein); nusB (Hypothetical protein)
Protein export: misCA_1 (Membrane protein insertase MisCA precursor); secF (Preprotein translocase subunit SecF); secD (Preprotein translocase subunit SecD); OSY41735.1 (Preprotein translocase subunit YajC); ftsY (Signal recognition particle receptor FtsY); ffh (Signal recognition particle protein); secE (Preprotein translocase subunit SecE); secY (Preprotein translocase subunit SecY); OSY39110.1 (Preprotein translocase subunit SecG); misCA_2 (Membrane protein insertase MisCA precursor); secD-2 (Bifunctional preprotein translocase subunit SecD/SecF)
Protein transport by the Sec complex, and 60Kd inner membrane protein: misCA_1 (Membrane protein insertase MisCA precursor); secE (Preprotein translocase subunit SecE); secY (Preprotein translocase subunit SecY); OSY39110.1 (Preprotein translocase subunit SecG); secD-2 (Bifunctional preprotein translocase subunit SecD/SecF)
RNA polymerase, and Sigma-70 factor, region 1.2: carD (RNA polymerase-binding transcription factor CarD); whiB7 (Putative transcriptional regulator WhiB7); rbpA_1 (RNA polymerase-binding protein RbpA); rpoB (DNA-directed RNA polymerase subunit beta); rpoC (DNA-directed RNA polymerase subunit beta); rpoA (DNA-directed RNA polymerase subunit alpha); rpoZ (DNA-directed RNA polymerase subunit omega); bmrR_2 (Multidrug-efflux transporter 1 regulator); sigA (RNA polymerase sigma factor SigA); sigB (RNA polymerase sigma factor SigB)
RNA polymerase: rbpA_1 (RNA polymerase-binding protein RbpA); rpoB (DNA-directed RNA polymerase subunit beta); rpoC (DNA-directed RNA polymerase subunit beta); rpoA (DNA-directed RNA polymerase subunit alpha); rpoZ (DNA-directed RNA polymerase subunit omega)
RNA 2-O ribose methyltransferase substrate binding, and RNA pseudouridylate synthase: aviRb (23S rRNA (uridine(2479)-2'-O)-methyltransferase); YjfH_1 (Putative TrmH family tRNA/rRNA methyltransferase); rluD (Ribosomal large subunit pseudouridine synthase D); obg (GTPase Obg); rsfS (Ribosomal silencing factor RsfS)
tRNA aminoacylation: argS (Arginine--tRNA ligase); gltX (Glutamate--tRNA ligase); serS (Serine--tRNA ligase); aspS (Aspartate--tRNA ligase); hisS (Histidine--tRNA ligase); pheT (Phenylalanine--tRNA ligase beta subunit); pheS (Phenylalanine--tRNA ligase alpha subunit); proS_1 (Proline--tRNA ligase); lysX_1 (Lysylphosphatidylglycerol biosynthesis bifunctional protein LysX); lysX_2 (Lysylphosphatidylglycerol biosynthesis bifunctional protein LysX); glyQS (Glycine--tRNA ligase); metG (Methionine--tRNA ligase); ileS (Isoleucine--tRNA ligase); leuS (Leucine--tRNA ligase); trpS (Tryptophan--tRNA ligase); tyrS (Tyrosine--tRNA ligase)
Aminoacyl-tRNA synthetase: argS (Arginine--tRNA ligase); gltX (Glutamate--tRNA ligase); aspS (Aspartate--tRNA ligase); hisS (Histidine--tRNA ligase); pheT (Phenylalanine--tRNA ligase beta subunit); pheS (Phenylalanine--tRNA ligase alpha subunit); proS_1 (Proline--tRNA ligase); metG (Methionine--tRNA ligase); ileS (Isoleucine--tRNA ligase); leuS (Leucine--tRNA ligase); tyrS (Tyrosine--tRNA ligase)
Aminoacyl-tRNA synthetase, class Ia, anticodon-binding, and Aminoacyl-tRNA editing domain: argS (Arginine--tRNA ligase); gltX (Glutamate--tRNA ligase); proS_1 (Proline--tRNA ligase); metG (Methionine--tRNA ligase); ileS (Isoleucine--tRNA ligase); leuS (Leucine--tRNA ligase)
Acetoacetyl-CoA synthase, and Synthesis and degradation of ketone bodies: fadB2_2 (3-hydroxybutyryl-CoA dehydrogenase); yngG_1 (Hydroxymethylglutaryl-CoA lyase YngG); acsA_3 (Acetyl-coenzyme A synthetase); bdhA (D-beta-hydroxybutyrate dehydrogenase); menB_3 (1,4-Dihydroxy-2-naphthoyl-CoA synthase); acsA_6 (Acetyl-coenzyme A synthetase); acs_1 (Acetyl-coenzyme A synthetase); yngG_2 (Hydroxymethylglutaryl-CoA lyase YngG); scoA (Putative succinyl-CoA:3-ketoacid coenzyme A transferase subunit A); scoB (Succinyl-CoA:3-ketoacid coenzyme A transferase subunit B); fadA_6 (3-ketoacyl-CoA thiolase)
Coenzyme A transferase, and Alpha-isopropylmalate/homocitrate synthase, conserved site: yngG_1 (Hydroxymethylglutaryl-CoA lyase YngG); bdhA (D-beta-hydroxybutyrate dehydrogenase); acs_1 (Acetyl-coenzyme A synthetase); scoA (Putative succinyl-CoA:3-ketoacid coenzyme A transferase subunit A); scoB (Succinyl-CoA:3-ketoacid coenzyme A transferase subunit B)
Mixed, incl. Methyltransferase HemK-like, and TGS-like: prfA (Peptide chain release factor 1); prmC_1 (Release factor glutamine methyltransferase); ywlC_1 (Threonylcarbamoyl-AMP synthase); ychF (Ribosome-binding ATPase YchF); prmC_2 (Release factor glutamine methyltransferase); pth (Peptidyl-tRNA hydrolase)
Mixed, incl. S1 domain, and Helicase-associated domain: hrpB_1 (ATP-dependent RNA helicase HrpB); cshA (DEAD-box ATP-dependent RNA helicase CshA); ppiA_1 (Peptidyl-prolyl cis-trans isomerase A precursor); rhlE (ATP-dependent RNA helicase RhlE); pnp (Polyribonucleotide nucleotidyltransferase); rnj (Putative ribonuclease J); OSY40965.1 (Hypothetical protein); rnd (Ribonuclease D); rne (Ribonuclease E); orn (Oligoribonuclease); RpsA (Hypothetical protein); hrpB_2 (ATP-dependent RNA helicase HrpB)
Mixed, incl. 3-5 exonuclease, and Helicase-associated domain: hrpB_1 (ATP-dependent RNA helicase HrpB); cshA (DEAD-box ATP-dependent RNA helicase CshA); ppiA_1 (Peptidyl-prolyl cis-trans isomerase A precursor); rnd (Ribonuclease D); RpsA (Hypothetical protein)
Exoribonuclease activity, producing 5-phosphomonoesters, and S1 domain: rhlE (ATP-dependent RNA helicase RhlE); pnp (Polyribonucleotide nucleotidyltransferase); rnj (Putative ribonuclease J); rne (Ribonuclease E); orn (Oligoribonuclease)
Mixed, incl. DHHA1 domain, and Ribosomal small subunit binding: infB (Translation initiation factor IF-2); OSY41287.1 (Hypothetical protein); rbfA (Ribosome-binding factor A); nrnA (Bifunctional oligoribonuclease and PAP phosphatase NrnA); dinF (DNA-damage-inducible protein F)
Protein folding, and ATP-dependent peptidase activity: groL1_1 (60 kDa chaperonin 1); def_1 (Peptide deformylase); OSY43602.1 (Phosphotransferase enzyme family protein); dnaK_1 (Chaperone protein DnaK); OSY42919.1 (Hypothetical protein); OSY41034.1 (Hypothetical protein); groS_1 (10 kDa chaperonin); groL1_2 (60 kDa chaperonin 1); clpP2_1 (ATP-dependent Clp protease proteolytic subunit 2); clpP2_2 (ATP-dependent Clp protease proteolytic subunit 2); clpX (ATP-dependent Clp protease ATP-binding subunit ClpX); clpC1_2 (ATP-dependent Clp protease ATP-binding subunit ClpC1); dnaJ_1 (Chaperone protein DnaJ); OSY39299.1 (Hypothetical protein); ppiA_2 (Peptidyl-prolyl cis-trans isomerase A); fkbP (FK506-binding protein); clpP2_3 (ATP-dependent Clp protease proteolytic subunit 2); lon_2 (Lon protease); groL (60 kDa chaperonin); clpB (Chaperone protein ClpB); hspR (Putative heat shock protein HspR); dnaJ_2 (Chaperone protein DnaJ); grpE (Heat shock protein GrpE); dnaK_2 (Chaperone protein DnaK); degP (Periplasmic serine endoprotease DegP precursor); sodA_2 (Superoxide dismutase [Mn]); dnaK_3 (Chaperone protein DnaK); groS_2 (10 kDa chaperonin); hhoB (Putative serine protease HhoB precursor); clpP2_4 (ATP-dependent Clp protease proteolytic subunit 2); clpP (ATP-dependent Clp protease proteolytic subunit); htpG (Chaperone protein HtpG); dnaJ_3 (Chaperone protein DnaJ); OSY34480.1 (Hypothetical protein)
Protein folding: groL1_1 (60 kDa chaperonin 1); OSY43602.1 (Phosphotransferase enzyme family protein); dnaK_1 (Chaperone protein DnaK); OSY42919.1 (Hypothetical protein); OSY41034.1 (Hypothetical protein); groS_1 (10 kDa chaperonin); groL1_2 (60 kDa chaperonin 1); dnaJ_1 (Chaperone protein DnaJ); ppiA_2 (Peptidyl-prolyl cis-trans isomerase A); fkbP (FK506-binding protein); lon_2 (Lon protease); groL (60 kDa chaperonin); clpB (Chaperone protein ClpB); hspR (Putative heat shock protein HspR); dnaJ_2 (Chaperone protein DnaJ); grpE (Heat shock protein GrpE); dnaK_2 (Chaperone protein DnaK); dnaK_3 (Chaperone protein DnaK); groS_2 (10 kDa chaperonin); htpG (Chaperone protein HtpG); dnaJ_3 (Chaperone protein DnaJ)
Protein folding: groL1_1 (60 kDa chaperonin 1); OSY43602.1 (Phosphotransferase enzyme family protein); dnaK_1 (Chaperone protein DnaK); OSY41034.1 (Hypothetical protein); groS_1 (10 kDa chaperonin); groL1_2 (60 kDa chaperonin 1); dnaJ_1 (Chaperone protein DnaJ); groL (60 kDa chaperonin); clpB (Chaperone protein ClpB); hspR (Putative heat shock protein HspR); dnaJ_2 (Chaperone protein DnaJ); grpE (Heat shock protein GrpE); dnaK_2 (Chaperone protein DnaK); dnaK_3 (Chaperone protein DnaK); groS_2 (10 kDa chaperonin); dnaJ_3 (Chaperone protein DnaJ)
Stress response, and Heat shock protein 70, conserved site: dnaK_1 (Chaperone protein DnaK); hspR (Putative heat shock protein HspR); dnaJ_2 (Chaperone protein DnaJ); grpE (Heat shock protein GrpE); dnaK_2 (Chaperone protein DnaK); dnaJ_3 (Chaperone protein DnaJ)
Chaperonin Cpn60/GroEL, and GroES chaperonin family: groL1_1 (60 kDa chaperonin 1); OSY43602.1 (Phosphotransferase enzyme family protein); OSY41034.1 (Hypothetical protein); groS_1 (10 kDa chaperonin); groL1_2 (60 kDa chaperonin 1); groL (60 kDa chaperonin)
Clp protease, and Clp ATPase, C-terminal: clpP2_1 (ATP-dependent Clp protease proteolytic subunit 2); clpP2_2 (ATP-dependent Clp protease proteolytic subunit 2); clpX (ATP-dependent Clp protease ATP-binding subunit ClpX); clpC1_2 (ATP-dependent Clp protease ATP-binding subunit ClpC1); clpP2_4 (ATP-dependent Clp protease proteolytic subunit 2); clpP (ATP-dependent Clp protease proteolytic subunit)
Methylthiotransferase, and C-methyltransferase activity: rlmN (Dual-specificity RNA methyltransferase RlmN); rimO (Ribosomal protein S12 methylthiotransferase RimO); miaB ((Dimethylallyl)adenosine tRNA methylthiotransferase MiaB); miaA (tRNA dimethylallyltransferase); hflX (GTPase HflX)
DNA damage, and DNA replication: RadA (Hypothetical protein); OSY43993.1 (Type III restriction enzyme, res subunit); recQ_1 (ATP-dependent DNA helicase RecQ); yhaO (Putative metallophosphoesterase YhaO); uvrA_1 (UvrABC system protein A); dnaB_1 (Replicative DNA helicase); uvrD1_1 (ATP-dependent DNA helicase UvrD1); pcrA (ATP-dependent DNA helicase PcrA); uvrD2 (ATP-dependent DNA helicase UvrD2); ruvB (Holliday junction ATP-dependent DNA helicase RuvB); ruvA (Holliday junction ATP-dependent DNA helicase RuvA); ruvC (Crossover junction endodeoxyribonuclease RuvC); polA_1 (DNA polymerase I); deaD (ATP-dependent RNA helicase DeaD); uvrA_2 (UvrABC system protein A); polA_2 (DNA polymerase I); OSY41232.1 (Hypothetical protein); recA (DNA recombination protein RecA); recX (Regulatory protein RecX); uvrD1_2 (ATP-dependent DNA helicase UvrD1); OSY41088.1 (Hypothetical protein); OSY41089.1 (DNA polymerase IV); dnaE2 (Error-prone DNA polymerase); OSY40842.1 (ATP-dependent helicase HepA); secA (Preprotein translocase subunit SecA); dnaE (DNA polymerase III subunit alpha); dnaG (DNA primase); recO (DNA repair protein RecO); HolA (Hypothetical protein); recQ_2 (ATP-dependent DNA helicase RecQ); topA (DNA topoisomerase 1); recR (Recombination protein RecR); dnaX_1 (DNA polymerase III subunit tau); uvrC_1 (UvrABC system protein C); DinG (Hypothetical protein); dnaN (DNA polymerase III subunit beta); recF_2 (DNA replication and repair protein RecF); gyrB (DNA gyrase subunit B); gyrA (DNA gyrase subunit A); uvrB (UvrABC system protein B); dnaX_2 (DNA polymerase III subunit tau); dinB_1 (DNA polymerase IV); dinB_2 (DNA polymerase IV); mfd (Transcription-repair-coupling factor); OSY37613.1 (Hypothetical protein); uvrC_2 (UvrABC system protein C); ftsZ (Cell division protein FtsZ); dnaB_2 (Replicative DNA helicase); dnaA (Chromosomal replication initiator protein DnaA); lexA (LexA repressor); OSY36872.1 (AIPR protein); OSY35989.1 (Hypothetical protein)
Mixed, incl. ATP-dependent activity, acting on DNA, and Homologous recombination: RadA (Hypothetical protein); OSY43993.1 (Type III restriction enzyme, res subunit); recQ_1 (ATP-dependent DNA helicase RecQ); yhaO (Putative metallophosphoesterase YhaO); uvrA_1 (UvrABC system protein A); dnaB_1 (Replicative DNA helicase); uvrD1_1 (ATP-dependent DNA helicase UvrD1); pcrA (ATP-dependent DNA helicase PcrA); uvrD2 (ATP-dependent DNA helicase UvrD2); ruvB (Holliday junction ATP-dependent DNA helicase RuvB); ruvA (Holliday junction ATP-dependent DNA helicase RuvA); ruvC (Crossover junction endodeoxyribonuclease RuvC); polA_1 (DNA polymerase I); deaD (ATP-dependent RNA helicase DeaD); uvrA_2 (UvrABC system protein A); polA_2 (DNA polymerase I); OSY41232.1 (Hypothetical protein); recA (DNA recombination protein RecA); recX (Regulatory protein RecX); uvrD1_2 (ATP-dependent DNA helicase UvrD1); OSY40842.1 (ATP-dependent helicase HepA); secA (Preprotein translocase subunit SecA); dnaE (DNA polymerase III subunit alpha); dnaG (DNA primase); recO (DNA repair protein RecO); HolA (Hypothetical protein); recQ_2 (ATP-dependent DNA helicase RecQ); topA (DNA topoisomerase 1); recR (Recombination protein RecR); dnaX_1 (DNA polymerase III subunit tau); uvrC_1 (UvrABC system protein C); DinG (Hypothetical protein); dnaN (DNA polymerase III subunit beta); recF_2 (DNA replication and repair protein RecF); gyrB (DNA gyrase subunit B); gyrA (DNA gyrase subunit A); uvrB (UvrABC system protein B); dnaX_2 (DNA polymerase III subunit tau); mfd (Transcription-repair-coupling factor); OSY37613.1 (Hypothetical protein); uvrC_2 (UvrABC system protein C); ftsZ (Cell division protein FtsZ); dnaB_2 (Replicative DNA helicase); dnaA (Chromosomal replication initiator protein DnaA); OSY36872.1 (AIPR protein); OSY35989.1 (Hypothetical protein)
Mixed, incl. Homologous recombination, and Nucleotide excision repair: RadA (Hypothetical protein); uvrA_1 (UvrABC system protein A); dnaB_1 (Replicative DNA helicase); uvrD1_1 (ATP-dependent DNA helicase UvrD1); pcrA (ATP-dependent DNA helicase PcrA); ruvB (Holliday junction ATP-dependent DNA helicase RuvB); ruvA (Holliday junction ATP-dependent DNA helicase RuvA); ruvC (Crossover junction endodeoxyribonuclease RuvC); uvrA_2 (UvrABC system protein A); recA (DNA recombination protein RecA); recX (Regulatory protein RecX); uvrD1_2 (ATP-dependent DNA helicase UvrD1); secA (Preprotein translocase subunit SecA); dnaE (DNA polymerase III subunit alpha); dnaG (DNA primase); recO (DNA repair protein RecO); HolA (Hypothetical protein); recR (Recombination protein RecR); dnaX_1 (DNA polymerase III subunit tau); uvrC_1 (UvrABC system protein C); dnaN (DNA polymerase III subunit beta); recF_2 (DNA replication and repair protein RecF); gyrB (DNA gyrase subunit B); gyrA (DNA gyrase subunit A); uvrB (UvrABC system protein B); dnaX_2 (DNA polymerase III subunit tau); mfd (Transcription-repair-coupling factor); OSY37613.1 (Hypothetical protein); uvrC_2 (UvrABC system protein C); ftsZ (Cell division protein FtsZ); dnaB_2 (Replicative DNA helicase); dnaA (Chromosomal replication initiator protein DnaA)
DNA replication, and DNA negative supercoiling activity: dnaB_1 (Replicative DNA helicase); uvrD1_1 (ATP-dependent DNA helicase UvrD1); pcrA (ATP-dependent DNA helicase PcrA); secA (Preprotein translocase subunit SecA); dnaE (DNA polymerase III subunit alpha); dnaG (DNA primase); HolA (Hypothetical protein); dnaX_1 (DNA polymerase III subunit tau); dnaN (DNA polymerase III subunit beta); recF_2 (DNA replication and repair protein RecF); gyrB (DNA gyrase subunit B); gyrA (DNA gyrase subunit A); dnaX_2 (DNA polymerase III subunit tau); OSY37613.1 (Hypothetical protein); uvrC_2 (UvrABC system protein C); ftsZ (Cell division protein FtsZ); dnaB_2 (Replicative DNA helicase); dnaA (Chromosomal replication initiator protein DnaA)
Mixed, incl. DNA negative supercoiling activity, and Septation: secA (Preprotein translocase subunit SecA); dnaN (DNA polymerase III subunit beta); recF_2 (DNA replication and repair protein RecF); gyrB (DNA gyrase subunit B); gyrA (DNA gyrase subunit A); ftsZ (Cell division protein FtsZ); dnaA (Chromosomal replication initiator protein DnaA)
DNA polymerase complex, and GIY-YIG endonuclease: dnaE (DNA polymerase III subunit alpha); HolA (Hypothetical protein); dnaX_1 (DNA polymerase III subunit tau); dnaX_2 (DNA polymerase III subunit tau); uvrC_2 (UvrABC system protein C)
Enoyl-CoA hydratase/isomerase, conserved site, and 3-hydroxyacyl-[acyl-carrier-protein] dehydratase activity: echA8_3 (Putative enoyl-CoA hydratase echA8); ccr (Crotonyl-CoA reductase); paaZ_1 (Bifunctional protein PaaZ); echA8_8 (Putative enoyl-CoA hydratase echA8); paaF_8 (2,3-dehydroadipyl-CoA hydratase)
Mixed, incl. SOS response, and Nucleotide-excision repair: RadA (Hypothetical protein); uvrA_1 (UvrABC system protein A); ruvB (Holliday junction ATP-dependent DNA helicase RuvB); ruvA (Holliday junction ATP-dependent DNA helicase RuvA); ruvC (Crossover junction endodeoxyribonuclease RuvC); uvrA_2 (UvrABC system protein A); recA (DNA recombination protein RecA); recX (Regulatory protein RecX); uvrD1_2 (ATP-dependent DNA helicase UvrD1); recO (DNA repair protein RecO); recR (Recombination protein RecR); uvrC_1 (UvrABC system protein C); uvrB (UvrABC system protein B); mfd (Transcription-repair-coupling factor)
